Coenzyme metabolism > iron-sulfur cluster assembly machinery > mitochondrial ISC system > transfer phase > chaperone (HSCA)
Brassica napus, MapMan bin assignment (PLAZA 5.0)

Identifier: 7.11.2.2.5
Parent bin: Coenzyme metabolism > iron-sulfur cluster assembly machinery > mitochondrial ISC system > transfer phase

Genes assigned to this bin (8):
A01p01140 C03p04640 C01p01280 C02p03940 A03p04190 A02p00040 A08p22930 C03p78930
